A KEGG organism pathway
Organism: Antennarius striatus (striated frogfish) (Eukaryotes > Animals > Fishes > other Teleostei)
Genes are placed on KEGG's reference pathway by orthology. The organism may not use every step.

Genes
- 137607356: elongation factor 1-alpha-like [K03231]
- senp2 (137610920): (RefSeq) sentrin-specific protease 2 isoform X1 [K03345; EC 3.4.22.68]
- nmd3 (137596568): 60S ribosomal export protein NMD3 [K07562]
- 137590771: GTP-binding nuclear protein Ran [K07936]
- ran (137603105): GTP-binding nuclear protein Ran [K07936]
- tprb (137598539): nucleoprotein TPR [K09291]
- 137611929: nucleoprotein TPR [K09291]
- ube2ib (137588812): ubiquitin-conjugating enzyme E2 I [K10577]
- 137609392: ubiquitin-conjugating enzyme E2 I [K10577]
- sumo1 (137591323): small ubiquitin-related modifier [K12160]
- sumo2a (137600514): small ubiquitin-related modifier [K12160]
- sumo3b (137605512): small ubiquitin-related modifier [K12160]
- 137609456: small ubiquitin-related modifier [K12160]
- sumo3a (137610675): small ubiquitin-related modifier [K12160]
- ranbp2 (137604667): E3 SUMO-protein ligase RanBP2 [K12172; EC 2.3.2.-]
- acin1b (137590879): apoptotic chromatin condensation inducer in the nucleus [K12875]
- acin1a (137611847): apoptotic chromatin condensation inducer in the nucleus [K12875]
- rbm8a (137601481): RNA-binding protein 8A [K12876]
- magoh (137599146): protein mago nashi [K12877]
- thoc1 (137612113): THO complex subunit 1 [K12878]
- thoc2 (137605762): THO complex subunit 2 [K12879]
- thoc3 (137602793): THO complex subunit 3 [K12880]
- 137600077: THO complex subunit 4 [K12881]
- alyref (137610076): THO complex subunit 4 [K12881]
- ncbp1 (137602337): nuclear cap-binding protein subunit 1 [K12882]
- eif4a3 (137600658): (RefSeq) eukaryotic initiation factor 4A-III [K13025; EC 5.6.2.7]
- pnn (137611351): pinin [K13114]
- snupn (137593863): snurportin-1 [K13151]
- srrm1 (137610908): serine/arginine repetitive matrix protein 1 [K13171]
- thoc5 (137592690): THO complex subunit 5 [K13174]
- thoc6 (137609825): THO complex subunit 6 [K13175]
- thoc7 (137595522): THO complex subunit 7 [K13176]
- sec13 (137595936): protein transport protein SEC13 [K14004]
- nxf1a (137602493): nuclear RNA export factor [K14284]
- nxt2 (137602546): NTF2-related export protein 1/2 [K14285]
- xpot (137589586): exportin-T [K14288]
- 137603525: exportin-5 [K14289]
- xpo1a (137600639): exportin-1 [K14290]
- xpo1b (137603672): exportin-1 [K14290]
- phax (137589401): phosphorylated adapter RNA export protein [K14291]
- kpnb1 (137609080): importin subunit beta-1 [K14293]
- pym1 (137602550): partner of Y14 and mago [K14294]
- nup50 (137589301): nuclear pore complex protein Nup50 [K14295]
- nup153 (137607574): nuclear pore complex protein Nup153 [K14296]
- nup98 (137606184): nuclear pore complex protein Nup98-Nup96 [K14297]
- rae1 (137594949): mRNA export factor [K14298]
- seh1l (137601986): nucleoporin SEH1 [K14299]
- nup133 (137599741): nuclear pore complex protein Nup133 [K14300]
- nup107 (137589129): nuclear pore complex protein Nup107 [K14301]
- nup37 (137589381): nuclear pore complex protein Nup37 [K14302]
- nup160 (137593978): nuclear pore complex protein Nup160 [K14303]
- nup85 (137609192): nuclear pore complex protein Nup85 [K14304]
- nup43 (137613641): nuclear pore complex protein Nup43 [K14305]
- nup62l (137604782): nuclear pore complex protein Nup62 [K14306]
- 137587578: nucleoporin p58/p45-like isoform X1 [K14307]
- nup54 (137608057): nuclear pore complex protein Nup54 [K14308]
- nup93 (137594314): nuclear pore complex protein Nup93 [K14309]
- nup205 (137593739): nuclear pore complex protein Nup205 [K14310]
- nup188 (137608733): nuclear pore complex protein Nup188 [K14311]
- nup155 (137608273): nuclear pore complex protein Nup155 [K14312]
- nup35 (137604679): nuclear pore complex protein Nup53 [K14313]
- nup210 (137589417): nuclear pore complex protein Nup210 [K14314]
- ndc1 (137612391): nucleoporin NDC1 [K14315]
- pom121 (137606511): nuclear pore complex protein Nup121 [K14316]
- nup214 (137608216): nuclear pore complex protein Nup214 [K14317]
- nup88 (137596849): nuclear pore complex protein Nup88 [K14318]
- rangap1b (137588226): Ran GTPase-activating protein 1 [K14319]
- 137609765: Ran GTPase-activating protein 1 [K14319]
- aaas (137607028): aladin [K14320]
- nup42 (137607307): nucleoporin-like protein 2 [K14321]
- casc3 (137610013): protein CASC3 [K14323]
- sap18 (137591247): histone deacetylase complex subunit SAP18 [K14324]
- 137598656: regulator of nonsense transcripts 1-like isoform X1 [K14326; EC 5.6.2.5, 5.6.2.3]
- 137611752: regulator of nonsense transcripts 1 [K14326; EC 5.6.2.5, 5.6.2.3]
- upf2 (137589364): regulator of nonsense transcripts 2 [K14327]
- upf3b (137602586): regulator of nonsense transcripts 3 [K14328]
- upf3a (137605371): regulator of nonsense transcripts 3 [K14328]
- kpna6 (137607231): importin subunit alpha-6/7 [K15042]
- kpna7 (137599980): importin subunit alpha-1/8 [K15043]
- kpna2 (137610199): importin subunit alpha-1/8 [K15043]
- tnpo3 (137589355): transportin-3 [K15436]
- cse1l (137595072): exportin-2 (importin alpha re-exporter) [K18423]
- xpo7 (137608137): exportin-7 [K18460]
- ddx19b (137594821): (RefSeq) ATP-dependent RNA helicase DDX19B isoform X1 [K18655; EC 5.6.2.7]
- ddx19a (137608994): (RefSeq) ATP-dependent RNA helicase DDX19A [K18655; EC 5.6.2.7]
- gle1 (137592589): nucleoporin GLE1 [K18723]
- tnpo2b (137600036): transportin-2 [K18727]
- 137610306: transportin-2 [K18727]
- tnpo1 (137608032): transportin-1 [K18752]
- ipo4 (137614241): importin-4 [K20221]
- ipo5 (137591343): importin-5 [K20222]
- ipo7 (137594506): importin-7 [K20223]
- ipo9 (137595171): importin-9 [K20224]
- tmem33 (137602737): transmembrane protein 33 [K20724]
- kpna4 (137597064): importin subunit alpha-4/3 [K23583]
- kpna3 (137605005): importin subunit alpha-4/3 [K23583]
- kpna1 (137614147): importin subunit alpha-5 [K23940]
- ahctf1 (137594933): protein ELYS [K25129]
- ipo11 (137593111): importin-11 [K25201]
- xpo4 (137605091): exportin-4 [K25203]
- xpo6 (137610042): exportin-6 [K25204]

The pathway described above: Nucleocytoplasmic transport - Antennarius striatus (striated frogfish)
KEGG pathway astr03013
Class: Genetic Information Processing > Translation
